Lipoate biosynthesis in Methylovulum psychrotolerans HV10 M2

Genome GCF_002209385.1 (Gammaproteobacteria); 2 of 3 orthologous groups present.

- LipA, Lipoate synthase (COG0320; EC 2.8.1.8): CEK71_RS05750 (WP_088618488.1, 318 aa)
  [[Fe-S] cluster scaffold protein carrying a second [4Fe-4S](2+) cluster] + N(6)-octanoyl-L-lysyl-[protein] + 2 oxidized [2Fe-2S]-[ferredoxin] + 2 S-adenosyl-L-methionine + 4 H(+) = [[Fe-S] cluster scaffold protein] + N(6)-[(R)-dihydrolipoyl]-L-lysyl-[protein] + 4 Fe(3+) + 2 hydrogen sulfide + 2 5'-deoxyadenosine + 2 L-methionine + 2 reduced [2Fe-2S]-[ferredoxin]
- LipB, Lipoate-protein ligase B (COG0321; EC 2.3.1.181): CEK71_RS05745 (WP_088618487.1, 202 aa)
  octanoyl-[ACP] + L-lysyl-[protein] = N(6)-octanoyl-L-lysyl-[protein] + holo-[ACP] + H(+)
Not found in this genome: LplA (COG0095)
